Purine and Pyrimidine Biosynthesis in Hymenobacter mucosus DSM 28041
Subsystem of EMBL GEMs Hymenobacter mucosus DSM 28041, a genome-scale metabolic model of Hymenobacter mucosus DSM 28041. It holds 24 reactions and 22 genes.
The model file names no subsystems; reactions are grouped by the subsystem or pathway that their identifiers have in BiGG, VMH, KEGG or MetaCyc, so a group may be only a fragment of its pathway.

1. Adenylosuccinate synthase, EC 6.3.4.4
   L-Aspartate + GTP + IMP → N6-(1,2-Dicarboxyethyl)-AMP + GDP + 2 H+ + Phosphate  (cytosol)
   Genes: WP_045689958.1

2. Adenylsuccinate lyase, EC 4.3.2.2
   N6-(1,2-Dicarboxyethyl)-AMP ⇌ AMP + Fumarate  (cytosol)
   Genes: WP_055562493.1

3. Adenylosuccinate lyase, EC 4.3.2.2
   (S)-2-[5-Amino-1-(5-phospho-D-ribosyl)imidazole-4-carboxamido]succinate ⇌ 5-Amino-1-(5-Phospho-D-ribosyl)imidazole-4-carboxamide + Fumarate  (cytosol)
   Genes: WP_055562493.1

4. Phosphoribosylaminoimidazolecarboxamide formyltransferase, EC 2.1.2.3
   10-Formyltetrahydrofolate + 5-Amino-1-(5-Phospho-D-ribosyl)imidazole-4-carboxamide ⇌ 5-Formamido-1-(5-phospho-D-ribosyl)imidazole-4-carboxamide + 5,6,7,8-Tetrahydrofolate  (cytosol)
   Genes: WP_055562206.1

5. IMP cyclohydrolase, EC 3.5.4.10
   H2O + IMP ⇌ 5-Formamido-1-(5-phospho-D-ribosyl)imidazole-4-carboxamide  (cytosol)
   Genes: WP_055562206.1

6. Phosphoribosylglycinamide formyltransferase, EC 2.1.2.2
   10-Formyltetrahydrofolate + N1-(5-Phospho-D-ribosyl)glycinamide ⇌ N2-Formyl-N1-(5-phospho-D-ribosyl)glycinamide + H+ + 5,6,7,8-Tetrahydrofolate  (cytosol)
   Genes: WP_089332469.1

7. Phosphoribosylformylglycinamidine synthase, EC 6.3.5.3
   ATP + N2-Formyl-N1-(5-phospho-D-ribosyl)glycinamide + L-Glutamine + H2O → ADP + 2-(Formamido)-N1-(5-phospho-D-ribosyl)acetamidine + L-Glutamate + H+ + Phosphate  (cytosol)
   Genes: WP_089332464.1 and WP_089332465.1

8. Phosphoribosylaminoimidazole synthase, EC 6.3.3.1
   ATP + 2-(Formamido)-N1-(5-phospho-D-ribosyl)acetamidine → ADP + 5-amino-1-(5-phospho-D-ribosyl)imidazole + 2 H+ + Phosphate  (cytosol)
   Genes: WP_089332470.1

9. Phosphoribosylaminoimidazole carboxylase, EC 6.3.4.18
   5-amino-1-(5-phospho-D-ribosyl)imidazole + ATP + Bicarbonate → 5-phosphoribosyl-5-carboxyaminoimidazole + ADP + H+ + Phosphate  (cytosol)
   Genes: WP_089333980.1

10. Phosphoribosylaminoimidazole carboxylase (mutase rxn), EC 5.4.99.18
   5-amino-1-(5-phospho-D-ribosyl)imidazole-4-carboxylate ⇌ 5-phosphoribosyl-5-carboxyaminoimidazole  (cytosol)
   Genes: WP_089333979.1

11. Aspartate carbamoyltransferase, EC 2.1.3.2
   L-Aspartate + Carbamoyl phosphate → N-Carbamoyl-L-aspartate + H+ + Phosphate  (cytosol)
   Genes: WP_089332338.1 or WP_089333977.1

12. Dihydroorotase, EC 3.5.2.3
   (S)-Dihydroorotate + H2O ⇌ N-Carbamoyl-L-aspartate + H+  (cytosol)
   Genes: WP_089332338.1 or WP_089333978.1

13. CTP synthase (glutamine), EC 6.3.4.2
   ATP + L-Glutamine + H2O + UTP → ADP + CTP + L-Glutamate + 2 H+ + Phosphate  (cytosol)
   Genes: WP_045690012.1

14. Dihydoorotic acid dehydrogenase (quinone8)
   (S)-Dihydroorotate + Ubiquinone-8 → Orotate + Ubiquinol-8  (cytosol)
   Genes: WP_045689383.1

15. Orotate phosphoribosyltransferase, EC 2.4.2.10
   Orotidine 5'-phosphate + Diphosphate ⇌ Orotate + 5-Phospho-alpha-D-ribose 1-diphosphate  (cytosol)
   Genes: WP_089332463.1

16. Glutamine phosphoribosyldiphosphate amidotransferase, EC 2.4.2.14
   L-Glutamine + H2O + 5-Phospho-alpha-D-ribose 1-diphosphate → L-Glutamate + Diphosphate + 5-Phospho-beta-D-ribosylamine  (cytosol)
   Genes: WP_045688882.1

17. Phosphoribosylglycinamide synthase, EC 6.3.4.13
   ATP + Glycine + 5-Phospho-beta-D-ribosylamine ⇌ ADP + N1-(5-Phospho-D-ribosyl)glycinamide + H+ + Phosphate  (cytosol)
   Genes: WP_089332468.1

18. Dihydroorotic acid (menaquinone-8)
   (S)-Dihydroorotate + Menaquinone 8 → Menaquinol 8 + Orotate  (cytosol)
   Genes: WP_045689383.1

19. Dihydoorotic acid dehydrogenase  irreversible, EC 1.3.99.11
   (S)-Dihydroorotate + O2 → Hydrogen peroxide + Orotate  (cytosol)
   Genes: WP_045689383.1

20. IMP dehydrogenase, EC 1.1.1.205
   H2O + IMP + Nicotinamide adenine dinucleotide → H+ + Nicotinamide adenine dinucleotide - reduced + Xanthosine 5'-phosphate  (cytosol)
   Genes: WP_089332020.1

21. GMP synthase, EC 6.3.5.2
   ATP + L-Glutamine + H2O + Xanthosine 5'-phosphate → AMP + L-Glutamate + GMP + 2 H+ + Diphosphate  (cytosol)
   Genes: WP_045688198.1

22. Guanylate kinase  GMPdATP, EC 2.7.4.8
   DATP + GMP ⇌ DADP + GDP  (cytosol)
   Genes: WP_045688434.1

23. Orotidine-5'-phosphate decarboxylase, EC 4.1.1.23
   H+ + Orotidine 5'-phosphate → CO2 + UMP  (cytosol)
   Genes: WP_045688887.1

24. Phosphoribosylaminoimidazolesuccinocarboxamide synthase, EC 6.3.2.6
   5-amino-1-(5-phospho-D-ribosyl)imidazole-4-carboxylate + L-Aspartate + ATP → (S)-2-[5-Amino-1-(5-phospho-D-ribosyl)imidazole-4-carboxamido]succinate + ADP + H+ + Phosphate  (cytosol)
   Genes: WP_089332466.1

Genes: WP_055562493.1, WP_045689958.1, WP_055562206.1, WP_089333980.1, WP_089333979.1, WP_089332338.1, WP_089333977.1, WP_045690012.1, WP_045689383.1, WP_089333978.1, WP_089332469.1, WP_045688434.1, WP_045688882.1, WP_045688198.1, WP_089332020.1, WP_045688887.1, WP_089332463.1, WP_089332468.1, WP_089332470.1, WP_089332466.1, WP_089332464.1, WP_089332465.1